Organism: Leishmania donovani. Proteins placed by automatic annotation (unreviewed entries).

Sub-pathway: L-homoserine from L-aspartate
Step 3 of 3: homoserine dehydrogenase (EC 1.1.1.3). Genes: LdCL_070007700 (A0A3S7WPS1)
  L-homoserine + NADP(+) = L-aspartate 4-semialdehyde + NADPH + H(+) [RHEA:15761]

Sub-pathway: L-methionine from L-homocysteine (MetH route)
Step 1 of 1: methionine synthase (EC 2.1.1.13). Genes: LdCL_070005900 (E9B920)
  (6S)-5-methyl-5,6,7,8-tetrahydrofolate + L-homocysteine = (6S)-5,6,7,8-tetrahydrofolate + L-methionine [RHEA:11172]

Not placed at a step:
Other members. Genes: LdCL_310005000 (E9BMC4)

Pathway: L-methionine biosynthesis via de novo pathway (amino-acid biosynthesis) in Leishmania donovani.
